Pathway: Aminoacyl-tRNA biosynthesis - Flavobacterium keumense
KEGG pathway fke00970
Organism: Flavobacterium keumense (Prokaryotes > Bacteria > Bacteroidota > Flavobacterium)
Projected from a reference pathway through KEGG orthologs, so not all of it need apply to this organism.
Only part of this genome's gene assignments is listed here.
Class: Genetic Information Processing > Translation

Reactions
* L-Tyrosine => L-Tyrosyl-tRNA(Tyr). ATP + L-Tyrosine + tRNA(Tyr) <=> AMP + Diphosphate + L-Tyrosyl-tRNA(Tyr) (R02918, EC 6.1.1.1). Catalysed by tyrosyl-tRNA synthetase: tyrS (MG292_01865).
* L-Alanine => L-Alanyl-tRNA. ATP + L-Alanine + tRNA(Ala) <=> AMP + Diphosphate + L-Alanyl-tRNA (R03038, EC 6.1.1.7). Catalysed by alanyl-tRNA synthetase: alaS (MG292_00330).
* L-Arginine => L-Arginyl-tRNA(Arg). ATP + L-Arginine + tRNA(Arg) <=> AMP + Diphosphate + L-Arginyl-tRNA(Arg) (R03646, EC 6.1.1.19). Catalysed by arginyl-tRNA synthetase: argS (MG292_05890).
* L-Asparagine => L-Asparaginyl-tRNA(Asn). ATP + L-Asparagine + tRNA(Asn) <=> AMP + Diphosphate + L-Asparaginyl-tRNA(Asn) (R03648, EC 6.1.1.22). Catalysed by asparaginyl-tRNA synthetase: asnS (MG292_01980).
* L-Cysteine => L-Cysteinyl-tRNA(Cys). ATP + L-Cysteine + tRNA(Cys) <=> AMP + Diphosphate + L-Cysteinyl-tRNA(Cys) (R03650, EC 6.1.1.16). Catalysed by cysteinyl-tRNA synthetase: cysS (MG292_11095).
* L-Glutamine => Glutaminyl-tRNA. ATP + L-Glutamine + tRNA(Gln) <=> AMP + Diphosphate + Glutaminyl-tRNA (R03652, EC 6.1.1.18). Catalysed by glutaminyl-tRNA synthetase: MG292_02910.
* L-Histidine => L-Histidyl-tRNA(His). ATP + L-Histidine + tRNA(His) <=> AMP + Diphosphate + L-Histidyl-tRNA(His) (R03655, EC 6.1.1.21). Catalysed by histidyl-tRNA synthetase: hisS (MG292_11260).
* L-Isoleucine => L-Isoleucyl-tRNA(Ile). ATP + L-Isoleucine + tRNA(Ile) <=> AMP + Diphosphate + L-Isoleucyl-tRNA(Ile) (R03656, EC 6.1.1.5). Catalysed by isoleucyl-tRNA synthetase: ileS (MG292_02100).
* L-Leucine => L-Leucyl-tRNA. ATP + L-Leucine + tRNA(Leu) <=> AMP + Diphosphate + L-Leucyl-tRNA (R03657, EC 6.1.1.4). Catalysed by leucyl-tRNA synthetase: MG292_01920.
* L-Lysine => L-Lysyl-tRNA. ATP + L-Lysine + tRNA(Lys) <=> AMP + Diphosphate + L-Lysyl-tRNA (R03658, EC 6.1.1.6). Catalysed by lysyl-tRNA synthetase, class II: lysS (MG292_00265).
* L-Methionine => L-Methionyl-tRNA. ATP + L-Methionine + tRNA(Met) <=> AMP + Diphosphate + L-Methionyl-tRNA (R03659, EC 6.1.1.10). Catalysed by methionyl-tRNA synthetase: metG (MG292_03510).
* L-Methionyl-tRNA + 10-Formyltetrahydrofolate <=> Tetrahydrofolate + N-Formylmethionyl-tRNA (R03940, EC 2.1.2.9). Catalysed by methionyl-tRNA formyltransferase: fmt (MG292_10695).
* L-Phenylalanine => L-Phenylalanyl-tRNA(Phe). ATP + L-Phenylalanine + tRNA(Phe) <=> AMP + Diphosphate + L-Phenylalanyl-tRNA(Phe) (R03660, EC 6.1.1.20). Catalysed by phenylalanyl-tRNA synthetase alpha chain: pheS (MG292_02170); phenylalanyl-tRNA synthetase beta chain: pheT (MG292_08965).
* L-Proline => L-Prolyl-tRNA(Pro). ATP + L-Proline + tRNA(Pro) <=> AMP + Diphosphate + L-Prolyl-tRNA(Pro) (R03661, EC 6.1.1.15). Catalysed by prolyl-tRNA synthetase: proS (MG292_07265).
* L-Serine => L-Seryl-tRNA(Ser). ATP + L-Serine + tRNA(Ser) <=> AMP + Diphosphate + L-Seryl-tRNA(Ser) (R03662, EC 6.1.1.11). Catalysed by seryl-tRNA synthetase: serS (MG292_03520).
* L-Tryptophan => L-Tryptophanyl-tRNA(Trp). ATP + L-Tryptophan + tRNA(Trp) <=> AMP + Diphosphate + L-Tryptophanyl-tRNA(Trp) (R03664, EC 6.1.1.2). Catalysed by tryptophanyl-tRNA synthetase: trpS (MG292_02845).
* L-Valine => L-Valyl-tRNA(Val). ATP + L-Valine + tRNA(Val) <=> AMP + Diphosphate + L-Valyl-tRNA(Val) (R03665, EC 6.1.1.9). Catalysed by valyl-tRNA synthetase: MG292_11075.
* L-Aspartate => L-Aspartyl-tRNA(Asp). tRNA(Asp) + L-Aspartate + ATP <=> L-Aspartyl-tRNA(Asp) + Diphosphate + AMP (R05577, EC 6.1.1.12). Catalysed by aspartyl-tRNA synthetase: aspS (MG292_04150).
* L-Glutamate => L-Glutamyl-tRNA(Glu). tRNA(Glu) + L-Glutamate + ATP <=> L-Glutamyl-tRNA(Glu) + Diphosphate + AMP (R05578, EC 6.1.1.17). Catalysed by glutamyl-tRNA synthetase: gltX (MG292_02890).
* L-Serine => L-Seryl-tRNA(Sec). ATP + L-Serine + tRNA(Sec) <=> AMP + Diphosphate + L-Seryl-tRNA(Sec) (R08218, EC 6.1.1.11). Catalysed by seryl-tRNA synthetase: serS.

Other genes on the map
* MG292_10175: tRNA-His [K14226]
* MG292_00175: tRNA-Trp [K14235]
* MG292_07920: tRNA-Tyr [K14236]
